Organism: Sphingomonas desiccabilis. Proteins placed by automatic annotation (unreviewed entries).

Sub-pathway: L-seryl-tRNA(Sec) from L-serine and tRNA(Sec)
Step 1 of 1: serine--tRNA ligase (EC 6.1.1.11). Genes: serS (EO081_13400, A0A4Q2IR94)
  tRNA(Sec) + L-serine + ATP = L-seryl-tRNA(Sec) + AMP + diphosphate + H(+) [RHEA:42580]
  tRNA(Ser) + L-serine + ATP = L-seryl-tRNA(Ser) + AMP + diphosphate + H(+) [RHEA:12292]

Pathway: selenocysteinyl-tRNA(Sec) biosynthesis (aminoacyl-trna biosynthesis) in Sphingomonas desiccabilis.
